DNA replication in Legionella tucsonensis

Class: Genetic information processing. Proteins placed by automatic annotation (unreviewed entries).

Member: ribonucleoside-diphosphate reductase (EC 1.17.4.1). Genes: rir1 (Ltuc_0940, A0A0W0ZVA5), Ltuc_0939 (A0A0W0ZVJ9)
  a 2'-deoxyribonucleoside 5'-diphosphate + [thioredoxin]-disulfide + H2O = a ribonucleoside 5'-diphosphate + [thioredoxin]-dithiol [RHEA:23252]
